Glyma.04G101900 targets
Glycine max, PlantRegMap

Method: promoter motif matches that lie in conserved elements or pass the FunTFBS conservation filter

Targets with a functional binding site (FunTFBS) (86):
Glyma.01G007000, Glyma.01G013700, Glyma.01G045300, Glyma.01G139600, Glyma.01G228700, Glyma.01G232400, Glyma.02G036300, Glyma.02G054900, Glyma.02G058500, Glyma.02G102500, Glyma.02G170500, Glyma.02G181900, Glyma.02G223700, Glyma.02G234700, Glyma.02G255500, Glyma.03G016500, Glyma.03G027400, Glyma.04G010700, Glyma.04G065900, Glyma.04G144300, Glyma.04G168500, Glyma.04G172100, Glyma.04G183300, Glyma.04G209600, Glyma.04G210200,
Glyma.05G049600, Glyma.05G067500, Glyma.05G095900, Glyma.06G094400, Glyma.06G097100, Glyma.06G108800, Glyma.06G128500, Glyma.06G158500, Glyma.06G172600, Glyma.06G275600, Glyma.06G292900, Glyma.06G303100, Glyma.07G076700, Glyma.07G104300, Glyma.07G160500, Glyma.07G177500, Glyma.08G094500, Glyma.08G138800, Glyma.08G177800, Glyma.08G265100, Glyma.08G270600, Glyma.08G348200, Glyma.09G091800, Glyma.09G130400, Glyma.09G185200,
Glyma.10G028800, Glyma.10G044800, Glyma.10G139700, Glyma.11G010500, Glyma.11G073800, Glyma.11G234000, Glyma.12G075900, Glyma.12G085500, Glyma.12G113100, Glyma.12G136100, Glyma.12G223700, Glyma.13G029300, Glyma.13G078400, Glyma.13G145000, Glyma.13G209100, Glyma.13G232400, Glyma.13G369800, Glyma.14G093900, Glyma.14G170700, Glyma.14G190900, Glyma.15G023900, Glyma.15G084300, Glyma.15G136300, Glyma.15G180600, Glyma.16G102600,
Glyma.16G135100, Glyma.18G028300, Glyma.18G051500, Glyma.18G109600, Glyma.18G154900, Glyma.18G299100, Glyma.19G099300, Glyma.19G259900, Glyma.20G007400, Glyma.20G037600, Glyma.20G056900

Targets with a motif in a conserved element (920):
Glyma.01G001600 Glyma.01G010400 Glyma.01G016300 Glyma.01G044600 Glyma.01G053000 Glyma.01G053900 Glyma.01G061200 Glyma.01G063400 Glyma.01G067400 Glyma.01G069200 Glyma.01G073600 Glyma.01G074800 Glyma.01G075200 Glyma.01G076600 Glyma.01G077100 Glyma.01G079900 Glyma.01G082200 Glyma.01G084300 Glyma.01G087500 Glyma.01G088900 Glyma.01G089700 Glyma.01G096300 Glyma.01G104100 Glyma.01G106000 Glyma.01G113900
Glyma.01G117700 Glyma.01G130200 Glyma.01G133200 Glyma.01G136800 Glyma.01G146500 Glyma.01G163000 Glyma.01G166500 Glyma.01G168900 Glyma.01G170000 Glyma.01G175700 Glyma.01G180200 Glyma.01G189000 Glyma.01G196600 Glyma.01G198500 Glyma.01G208800 Glyma.01G213000 Glyma.01G215300 Glyma.01G216100 Glyma.01G221300 Glyma.01G224600 Glyma.01G226000 Glyma.01G231200 Glyma.01G234000 Glyma.01G234900 Glyma.02G001200
Glyma.02G001600 Glyma.02G010000 Glyma.02G013900 Glyma.02G019100 Glyma.02G019200 Glyma.02G049000 Glyma.02G049900 Glyma.02G051100 Glyma.02G061100 Glyma.02G062700 Glyma.02G065700 Glyma.02G066700 Glyma.02G086300 Glyma.02G113400 Glyma.02G121600 Glyma.02G128000 Glyma.02G145800 Glyma.02G145900 Glyma.02G147100 Glyma.02G152000 Glyma.02G152800 Glyma.02G164500 Glyma.02G166400 Glyma.02G169900 Glyma.02G179000
Glyma.02G182700 Glyma.02G192300 Glyma.02G196500 Glyma.02G197100 Glyma.02G199500 Glyma.02G199700 Glyma.02G204900 Glyma.02G206100 Glyma.02G208400 Glyma.02G209100 Glyma.02G212200 Glyma.02G213500 Glyma.02G215300 Glyma.02G217100 Glyma.02G233600 Glyma.02G236500 Glyma.02G244400 Glyma.02G248200 Glyma.02G248700 Glyma.02G250500 Glyma.02G254400 Glyma.02G255000 Glyma.02G288000 Glyma.02G294000 Glyma.02G298400
Glyma.02G302200 Glyma.02G305800 Glyma.02G307300 Glyma.03G005500 Glyma.03G006900 Glyma.03G008100 Glyma.03G010400 Glyma.03G014800 Glyma.03G017100 Glyma.03G017800 Glyma.03G021300 Glyma.03G022700 Glyma.03G026600 Glyma.03G037700 Glyma.03G039700 Glyma.03G040600 Glyma.03G042000 Glyma.03G049800 Glyma.03G057200 Glyma.03G061700 Glyma.03G061900 Glyma.03G062500 Glyma.03G062600 Glyma.03G062900 Glyma.03G063000
Glyma.03G068100 Glyma.03G080100 Glyma.03G083000 Glyma.03G084500 Glyma.03G099200 Glyma.03G106400 Glyma.03G113900 Glyma.03G117500 Glyma.03G120800 Glyma.03G129600 Glyma.03G131900 Glyma.03G135800 Glyma.03G156400 Glyma.03G159400 Glyma.03G161900 Glyma.03G181600 Glyma.03G196200 Glyma.03G206200 Glyma.03G209400 Glyma.03G222100 Glyma.03G222200 Glyma.03G223000 Glyma.03G226400 Glyma.03G227100 Glyma.03G242900
Glyma.03G250100 Glyma.03G256400 Glyma.03G257500 Glyma.04G013400 Glyma.04G018400 Glyma.04G023900 Glyma.04G029100 Glyma.04G032200 Glyma.04G036400 Glyma.04G037500 Glyma.04G038400 Glyma.04G049700 Glyma.04G052200 Glyma.04G062700 Glyma.04G084700 Glyma.04G086800 Glyma.04G090000 Glyma.04G097100 Glyma.04G103300 Glyma.04G104500 Glyma.04G104900 Glyma.04G105400 Glyma.04G105900 Glyma.04G107500 Glyma.04G115300
Glyma.04G127500 Glyma.04G137300 Glyma.04G142900 Glyma.04G145900 Glyma.04G148500 Glyma.04G164300 Glyma.04G165300 Glyma.04G168600 Glyma.04G177500 Glyma.04G191200 Glyma.04G195500 Glyma.04G203100 Glyma.04G206200 Glyma.04G206700 Glyma.04G206800 Glyma.04G210700 Glyma.04G217000 Glyma.04G217500 Glyma.04G218400 Glyma.04G227700 Glyma.04G231900 Glyma.04G236200 Glyma.04G241100 Glyma.04G256100 Glyma.05G000400
Glyma.05G007100 Glyma.05G012900 Glyma.05G027100 Glyma.05G031200 Glyma.05G039900 Glyma.05G051700 Glyma.05G062900 Glyma.05G069500 Glyma.05G088600 Glyma.05G088700 Glyma.05G097100 Glyma.05G103300 Glyma.05G106400 Glyma.05G108400 Glyma.05G109000 Glyma.05G112100 Glyma.05G113400 Glyma.05G115200 Glyma.05G139600 Glyma.05G142600 Glyma.05G150200 Glyma.05G156700 Glyma.05G158100 Glyma.05G168100 Glyma.05G182300
Glyma.05G183000 Glyma.05G187300 Glyma.05G191300 Glyma.05G195300 Glyma.05G210200 Glyma.05G211700 Glyma.05G218600 Glyma.05G221500 Glyma.05G223500 Glyma.05G228000 Glyma.05G234200 Glyma.05G247000 Glyma.06G018700 Glyma.06G024100 Glyma.06G026700 Glyma.06G028900 Glyma.06G029100 Glyma.06G032500 Glyma.06G034400 Glyma.06G038400 Glyma.06G044000 Glyma.06G046200 Glyma.06G050200 Glyma.06G054100 Glyma.06G063800
Glyma.06G081700 Glyma.06G101700 Glyma.06G104700 Glyma.06G105900 Glyma.06G116000 Glyma.06G117700 Glyma.06G136200 Glyma.06G136600 Glyma.06G137200 Glyma.06G137300 Glyma.06G146500 Glyma.06G147500 Glyma.06G158800 Glyma.06G174600 Glyma.06G183200 Glyma.06G189300 Glyma.06G191200 Glyma.06G194000 Glyma.06G198200 Glyma.06G202000 Glyma.06G206100 Glyma.06G217600 Glyma.06G225900 Glyma.06G233500 Glyma.06G254500
Glyma.06G266900 Glyma.06G269800 Glyma.06G271700 Glyma.06G289800 Glyma.06G298900 Glyma.07G003400 Glyma.07G004000 Glyma.07G018000 Glyma.07G034500 Glyma.07G038200 Glyma.07G047000 Glyma.07G055400 Glyma.07G055900 Glyma.07G057200 Glyma.07G062800 Glyma.07G064500 Glyma.07G069500 Glyma.07G073200 Glyma.07G082400 Glyma.07G086100 Glyma.07G087000 Glyma.07G092000 Glyma.07G099300 Glyma.07G105300 Glyma.07G108300
Glyma.07G109600 Glyma.07G112800 Glyma.07G120100 Glyma.07G122800 Glyma.07G123300 Glyma.07G133800 Glyma.07G136700 Glyma.07G139100 Glyma.07G156900 Glyma.07G163900 Glyma.07G165000 Glyma.07G172000 Glyma.07G179000 Glyma.07G190100 Glyma.07G198300 Glyma.07G201500 Glyma.07G203000 Glyma.07G203200 Glyma.07G208400 Glyma.07G214700 Glyma.07G219600 Glyma.07G221200 Glyma.07G221300 Glyma.07G224300 Glyma.07G226800
Glyma.07G229700 Glyma.07G230700 Glyma.07G231400 Glyma.07G258100 Glyma.07G259700 Glyma.07G265400 Glyma.07G266300 Glyma.07G268000 Glyma.07G271600 Glyma.07G272900 Glyma.08G002900 Glyma.08G018000 Glyma.08G019400 Glyma.08G021800 Glyma.08G022700 Glyma.08G024700 Glyma.08G035900 Glyma.08G041500 Glyma.08G049400 Glyma.08G052400 Glyma.08G062000 Glyma.08G078000 Glyma.08G094900 Glyma.08G115100 Glyma.08G115800
Glyma.08G120700 Glyma.08G124300 Glyma.08G126500 Glyma.08G145600 Glyma.08G162500 Glyma.08G164200 Glyma.08G168100 Glyma.08G187400 Glyma.08G190900 Glyma.08G210500 Glyma.08G232500 Glyma.08G232900 Glyma.08G248500 Glyma.08G255300 Glyma.08G258700 Glyma.08G265700 Glyma.08G268600 Glyma.08G273300 Glyma.08G286100 Glyma.08G291000 Glyma.08G301000 Glyma.08G303400 Glyma.08G308000 Glyma.08G312400 Glyma.08G322500
Glyma.08G334700 Glyma.08G336500 Glyma.08G340200 Glyma.08G355600 Glyma.08G362900 Glyma.08G365300 Glyma.09G003600 Glyma.09G004600 Glyma.09G007800 Glyma.09G009300 Glyma.09G010100 Glyma.09G011200 Glyma.09G011300 Glyma.09G023800 Glyma.09G024900 Glyma.09G034500 Glyma.09G039700 Glyma.09G042500 Glyma.09G043000 Glyma.09G044200 Glyma.09G045500 Glyma.09G048300 Glyma.09G052100 Glyma.09G072500 Glyma.09G075000
Glyma.09G083400 Glyma.09G089100 Glyma.09G090000 Glyma.09G091400 Glyma.09G102200 Glyma.09G102500 Glyma.09G115400 Glyma.09G126900 Glyma.09G130000 Glyma.09G133200 Glyma.09G133900 Glyma.09G135400 Glyma.09G143100 Glyma.09G145400 Glyma.09G147300 Glyma.09G154100 Glyma.09G156400 Glyma.09G160400 Glyma.09G168800 Glyma.09G168900 Glyma.09G184100 Glyma.09G187300 Glyma.09G188900 Glyma.09G190800 Glyma.09G194100
Glyma.09G205700 Glyma.09G212000 Glyma.09G245800 Glyma.09G254400 Glyma.09G259000 Glyma.09G265100 Glyma.09G283900 Glyma.10G011000 Glyma.10G014100 Glyma.10G027000 Glyma.10G028200 Glyma.10G034400 Glyma.10G058200 Glyma.10G065300 Glyma.10G071300 Glyma.10G072000 Glyma.10G076600 Glyma.10G078900 Glyma.10G081500 Glyma.10G082000 Glyma.10G085400 Glyma.10G087200 Glyma.10G095800 Glyma.10G097600 Glyma.10G098500
Glyma.10G098600 Glyma.10G110100 Glyma.10G112000 Glyma.10G114300 Glyma.10G125000 Glyma.10G126700 Glyma.10G139800 Glyma.10G140800 Glyma.10G145900 Glyma.10G164200 Glyma.10G164600 Glyma.10G174100 Glyma.10G184900 Glyma.10G195000 Glyma.10G202200 Glyma.10G206300 Glyma.10G209800 Glyma.10G214200 Glyma.10G214700 Glyma.10G224700 Glyma.10G228900 Glyma.10G239800 Glyma.10G245100 Glyma.10G246600 Glyma.10G246800
Glyma.10G254500 Glyma.10G255800 Glyma.10G258800 Glyma.10G269300 Glyma.10G272700 Glyma.10G275600 Glyma.10G277800 Glyma.11G008900 Glyma.11G028900 Glyma.11G030600 Glyma.11G030700 Glyma.11G033400 Glyma.11G034400 Glyma.11G045100 Glyma.11G045400 Glyma.11G048900 Glyma.11G062000 Glyma.11G068000 Glyma.11G074600 Glyma.11G076800 Glyma.11G080500 Glyma.11G086900 Glyma.11G094800 Glyma.11G107100 Glyma.11G108200
Glyma.11G116700 Glyma.11G132100 Glyma.11G132600 Glyma.11G134800 Glyma.11G148100 Glyma.11G152500 Glyma.11G159300 Glyma.11G165100 Glyma.11G165500 Glyma.11G175900 Glyma.11G177100 Glyma.11G180300 Glyma.11G188000 Glyma.11G197900 Glyma.11G201900 Glyma.11G207600 Glyma.11G210800 Glyma.11G235000 Glyma.11G238300 Glyma.11G239600 Glyma.11G242400 Glyma.11G245600 Glyma.12G004700 Glyma.12G005900 Glyma.12G011600
Glyma.12G021200 Glyma.12G030000 Glyma.12G032200 Glyma.12G032700 Glyma.12G043300 Glyma.12G065500 Glyma.12G070900 Glyma.12G071000 Glyma.12G071600 Glyma.12G074200 Glyma.12G075100 Glyma.12G077800 Glyma.12G097200 Glyma.12G116100 Glyma.12G117000 Glyma.12G119100 Glyma.12G129800 Glyma.12G133300 Glyma.12G134200 Glyma.12G144700 Glyma.12G146900 Glyma.12G155100 Glyma.12G155200 Glyma.12G158300 Glyma.12G171000
Glyma.12G180000 Glyma.12G188600 Glyma.12G190600 Glyma.12G197700 Glyma.12G205300 Glyma.12G206900 Glyma.12G207700 Glyma.12G213700 Glyma.12G214700 Glyma.12G225700 Glyma.12G227700 Glyma.13G028900 Glyma.13G045200 Glyma.13G047100 Glyma.13G047400 Glyma.13G058900 Glyma.13G059000 Glyma.13G070300 Glyma.13G076100 Glyma.13G095300 Glyma.13G096500 Glyma.13G101400 Glyma.13G103000 Glyma.13G103100 Glyma.13G110200
Glyma.13G110700 Glyma.13G121200 Glyma.13G125000 Glyma.13G147300 Glyma.13G157100 Glyma.13G157700 Glyma.13G157900 Glyma.13G158300 Glyma.13G160700 Glyma.13G170300 Glyma.13G172700 Glyma.13G175000 Glyma.13G182700 Glyma.13G186100 Glyma.13G203700 Glyma.13G206700 Glyma.13G207100 Glyma.13G210900 Glyma.13G214500 Glyma.13G215600 Glyma.13G218700 Glyma.13G224900 Glyma.13G228200 Glyma.13G230100 Glyma.13G234200
Glyma.13G236000 Glyma.13G236200 Glyma.13G236800 Glyma.13G237600 Glyma.13G238400 Glyma.13G247600 Glyma.13G248800 Glyma.13G251500 Glyma.13G252500 Glyma.13G257900 Glyma.13G277800 Glyma.13G280100 Glyma.13G283300 Glyma.13G286900 Glyma.13G289400 Glyma.13G290200 Glyma.13G290400 Glyma.13G290500 Glyma.13G294000 Glyma.13G304300 Glyma.13G309300 Glyma.13G311100 Glyma.13G319000 Glyma.13G320800 Glyma.13G323700
Glyma.13G339900 Glyma.13G341000 Glyma.13G345100 Glyma.13G347000 Glyma.13G350000 Glyma.13G353100 Glyma.13G366400 Glyma.14G008900 Glyma.14G010000 Glyma.14G012000 Glyma.14G027100 Glyma.14G051600 Glyma.14G056000 Glyma.14G062000 Glyma.14G068300 Glyma.14G069600 Glyma.14G090500 Glyma.14G102800 Glyma.14G108200 Glyma.14G113400 Glyma.14G126400 Glyma.14G141600 Glyma.14G142900 Glyma.14G153600 Glyma.14G153800
Glyma.14G157200 Glyma.14G170400 Glyma.14G173500 Glyma.14G176600 Glyma.14G191600 Glyma.14G196900 Glyma.14G205200 Glyma.14G210800 Glyma.14G221500 Glyma.15G008300 Glyma.15G025500 Glyma.15G034300 Glyma.15G034500 Glyma.15G037300 Glyma.15G064700 Glyma.15G071400 Glyma.15G076900 Glyma.15G077000 Glyma.15G077500 Glyma.15G080300 Glyma.15G087000 Glyma.15G094600 Glyma.15G095200 Glyma.15G095600 Glyma.15G113700
Glyma.15G118800 Glyma.15G126300 Glyma.15G130700 Glyma.15G140600 Glyma.15G144800 Glyma.15G144900 Glyma.15G148900 Glyma.15G150100 Glyma.15G150300 Glyma.15G158200 Glyma.15G164000 Glyma.15G169600 Glyma.15G180700 Glyma.15G180800 Glyma.15G181300 Glyma.15G181400 Glyma.15G184000 Glyma.15G186600 Glyma.15G189100 Glyma.15G190500 Glyma.15G191800 Glyma.15G196600 Glyma.15G202200 Glyma.15G221300 Glyma.15G222700
Glyma.15G223800 Glyma.15G225600 Glyma.15G226200 Glyma.15G228400 Glyma.15G229300 Glyma.15G232300 Glyma.15G242800 Glyma.15G250500 Glyma.15G259300 Glyma.15G259400 Glyma.15G263300 Glyma.16G004000 Glyma.16G014800 Glyma.16G015200 Glyma.16G026200 Glyma.16G029000 Glyma.16G040200 Glyma.16G050300 Glyma.16G053000 Glyma.16G053300 Glyma.16G074900 Glyma.16G083000 Glyma.16G086200 Glyma.16G087300 Glyma.16G093300
Glyma.16G096700 Glyma.16G097400 Glyma.16G099300 Glyma.16G103900 Glyma.16G111300 Glyma.16G112100 Glyma.16G115800 Glyma.16G122200 Glyma.16G147800 Glyma.16G163200 Glyma.16G164200 Glyma.16G173700 Glyma.16G179800 Glyma.16G181400 Glyma.16G199100 Glyma.16G203800 Glyma.16G204700 Glyma.16G205700 Glyma.16G209700 Glyma.16G210700 Glyma.16G218400 Glyma.17G001600 Glyma.17G010000 Glyma.17G038100 Glyma.17G039000
Glyma.17G048000 Glyma.17G049500 Glyma.17G053800 Glyma.17G056000 Glyma.17G058300 Glyma.17G063000 Glyma.17G063900 Glyma.17G073100 Glyma.17G076500 Glyma.17G077200 Glyma.17G082200 Glyma.17G087000 Glyma.17G089800 Glyma.17G095200 Glyma.17G099600 Glyma.17G105200 Glyma.17G110800 Glyma.17G112800 Glyma.17G125500 Glyma.17G125700 Glyma.17G129600 Glyma.17G131200 Glyma.17G133800 Glyma.17G135800 Glyma.17G138100
Glyma.17G139000 Glyma.17G142900 Glyma.17G147100 Glyma.17G155500 Glyma.17G156600 Glyma.17G157600 Glyma.17G158600 Glyma.17G167000 Glyma.17G176400 Glyma.17G186900 Glyma.17G209500 Glyma.17G213700 Glyma.17G222600 Glyma.17G228800 Glyma.17G229000 Glyma.17G232400 Glyma.17G246400 Glyma.17G254000 Glyma.17G257000 Glyma.17G257700 Glyma.17G258700 Glyma.17G260300 Glyma.17G260400 Glyma.18G005000 Glyma.18G005600
Glyma.18G011100 Glyma.18G011600 Glyma.18G014700 Glyma.18G014900 Glyma.18G036200 Glyma.18G041700 Glyma.18G071600 Glyma.18G074600 Glyma.18G092400 Glyma.18G092500 Glyma.18G096800 Glyma.18G098200 Glyma.18G099500 Glyma.18G102600 Glyma.18G104300 Glyma.18G119100 Glyma.18G119700 Glyma.18G128900 Glyma.18G133000 Glyma.18G133200 Glyma.18G147500 Glyma.18G175300 Glyma.18G197800 Glyma.18G199400 Glyma.18G212100
Glyma.18G218900 Glyma.18G232100 Glyma.18G233900 Glyma.18G239400 Glyma.18G241700 Glyma.18G244100 Glyma.18G244900 Glyma.18G247200 Glyma.18G263600 Glyma.18G276600 Glyma.18G277900 Glyma.18G278200 Glyma.18G282800 Glyma.18G284400 Glyma.18G287200 Glyma.19G027500 Glyma.19G028500 Glyma.19G034700 Glyma.19G037300 Glyma.19G038400 Glyma.19G045200 Glyma.19G050300 Glyma.19G059600 Glyma.19G065100 Glyma.19G067500
Glyma.19G081800 Glyma.19G088100 Glyma.19G092000 Glyma.19G100900 Glyma.19G102400 Glyma.19G111400 Glyma.19G119000 Glyma.19G122500 Glyma.19G137800 Glyma.19G142000 Glyma.19G155500 Glyma.19G158700 Glyma.19G182300 Glyma.19G204000 Glyma.19G206800 Glyma.19G209500 Glyma.19G220200 Glyma.19G242600 Glyma.19G245200 Glyma.19G247400 Glyma.19G255800 Glyma.20G001800 Glyma.20G017300 Glyma.20G018200 Glyma.20G026600
Glyma.20G029900 Glyma.20G036700 Glyma.20G040400 Glyma.20G041700 Glyma.20G044000 Glyma.20G061700 Glyma.20G077300 Glyma.20G078100 Glyma.20G078800 Glyma.20G088200 Glyma.20G098800 Glyma.20G109400 Glyma.20G114200 Glyma.20G121800 Glyma.20G122200 Glyma.20G130600 Glyma.20G132400 Glyma.20G137600 Glyma.20G143800 Glyma.20G149500 Glyma.20G163500 Glyma.20G164200 Glyma.20G165800 Glyma.20G172800 Glyma.20G177200
Glyma.20G177400 Glyma.20G180100 Glyma.20G180800 Glyma.20G182300 Glyma.20G185000 Glyma.20G185100 Glyma.20G194300 Glyma.20G200100 Glyma.20G208200 Glyma.20G211000 Glyma.20G212900 Glyma.20G221600 Glyma.20G229700 Glyma.20G236200 Glyma.20G242000 Glyma.U024600 Glyma.U033000 Glyma.U038400 Glyma.U038500 Glyma.U039200
